Protein homeostasis > proteolysis > metallopeptidase activities > carboxypeptidase activities > M14-class carboxypeptidase
Cenchrus purpureus, MapMan bin assignment (PLAZA 5.0)

Identifier: 19.4.5.7.1
Parent bin: Protein homeostasis > proteolysis > metallopeptidase activities > carboxypeptidase activities

Genes assigned to this bin (2):
- GWHGAORA015001
- GWHGAORA058057
